A KEGG organism pathway
Organism: Pochonia chlamydosporia (Eukaryotes > Fungi > Ascomycetes > Sordariomycetes)
Genes are placed on KEGG's reference pathway by orthology. The organism may not use every step.
Only part of this genome's gene assignments is listed here.

Reactions
* Phosphatidylcholine => Linoleate. Phosphatidylcholine + H2O <=> 1-Acyl-sn-glycero-3-phosphocholine + Linoleate (R07064, EC 3.1.1.4). Catalysed by TAG lipase / steryl ester hydrolase / phospholipase A2 / LPA acyltransferase: VFPPC_09714; cytosolic phospholipase A2: VFPPC_03558.
* Linoleate => (8E,10R,12Z)-10-Hydroperoxy-8,12-octadecadienoate. Linoleate + Oxygen <=> (8E,10R,12Z)-10-Hydroperoxy-8,12-octadecadienoate (R09811, EC 1.13.11.62). Catalysed by linoleate 10R-lipoxygenase: VFPPC_07783.

Name of this pathway: Linoleic acid metabolism - Pochonia chlamydosporia
KEGG pathway pchm00591
Class: Metabolism > Lipid metabolism
